A KEGG organism pathway
Organism: Methanosarcina flavescens (Prokaryotes > Archaea > Methanobacteriota > Methanosarcina)
Genes are placed on KEGG's reference pathway by orthology. The organism may not use every step.

Genes:
- AOB57_006560: serine acetyltransferase [K00640; EC 2.3.1.30]
- cysE (AOB57_000610): serine O-acetyltransferase [K00640; EC 2.3.1.30]

This pathway is Exopolysaccharide biosynthesis - Methanosarcina flavescens.
KEGG pathway mfz00543
Class: Metabolism > Glycan biosynthesis and metabolism

Extracellular polysaccharides or exopolysaccharides (EPS) are diverse macromolecules synthesized by microorganisms and secreted into the surrounding environment. Major parts of biofilms for bacterial communities are formed by exopolysaccharides, such as colonic acid, alginate, Psl polysaccharide, poly-N-acetyl-glucosamine and vibrio polysaccharide. Other examples of EPSs include amylovoran and stewartan in plant-pathogenic bacteria, as well as industrially used xanthan.
